Organism: Pseudooctadecabacter jejudonensis. Proteins placed by automatic annotation (unreviewed entries).

Sub-pathway: GMP from guanine
Step 1 of 1: hypoxanthine phosphoribosyltransferase (EC 2.4.2.8); xanthine phosphoribosyltransferase (EC 2.4.2.22). Genes: gpt (PSJ8397_00197, A0A1Y5RAI9)
  IMP + diphosphate = hypoxanthine + 5-phospho-alpha-D-ribose 1-diphosphate [RHEA:17973]
  GMP + diphosphate = guanine + 5-phospho-alpha-D-ribose 1-diphosphate [RHEA:25424]
  XMP + diphosphate = xanthine + 5-phospho-alpha-D-ribose 1-diphosphate [RHEA:10800]

Pathway: GMP biosynthesis via salvage pathway (purine metabolism) in Pseudooctadecabacter jejudonensis.
